Protoheme biosynthesis in Haloechinothrix aidingensis

Class: Porphyrin-containing compound metabolism. Proteins placed by automatic annotation (unreviewed entries).

Member: coproporphyrinogen III oxidase (coproporphyrin-forming) (EC 1.3.3.15). Genes: hemG (H0B56_11000, A0A838A9W3)
  coproporphyrinogen III + 3 O2 = coproporphyrin III + 3 H2O2 [RHEA:43436]
Member: coproporphyrin ferrochelatase (EC 4.99.1.9). Genes: cpfC (H0B56_09565, A0A838A9K4)
  Fe-coproporphyrin III + 2 H(+) = coproporphyrin III + Fe(2+) [RHEA:49572]
